Organism: Limihaloglobus sulfuriphilus. Proteins placed by automatic annotation (unreviewed entries).

Sub-pathway: phenylpyruvate from prephenate
Step 1 of 1: prephenate dehydratase (EC 4.2.1.51); chorismate mutase (EC 5.4.99.5). Genes: pheA (SMSP2_01125, A0A1Q2MDP5)
  prephenate + H(+) = 3-phenylpyruvate + CO2 + H2O [RHEA:21648]
  chorismate = prephenate [RHEA:13897]

Pathway: L-phenylalanine biosynthesis (amino-acid biosynthesis) in Limihaloglobus sulfuriphilus.
